Flagellar assembly - Paraglaciecola mesophila
KEGG pathway pmes02040
Organism: Paraglaciecola mesophila (Prokaryotes > Bacteria > other Gammaproteobacteria > Paraglaciecola)
The steps and any description are KEGG's general ones. This genome's genes are matched to them by orthology.
Class: Cellular Processes > Cell motility

## Genes
  FX988_03862: Flagellar hook-basal body complex protein FliE [K02408]
  FX988_03863: Flagellar M-ring protein [K02409]
  FX988_03864: Flagellar motor switch protein FliG [K02410]
  FX988_03865: Flagellar assembly protein FliH [K02411]
  FX988_03866: Flagellum-specific ATP synthase [K02412; EC 7.4.2.8]
  FX988_03867: hypothetical protein [K02413]
  FX988_03868: Flagellar hook-length control protein [K02414]
  FX988_03869: hypothetical protein [K02415]
  FX988_02547: hypothetical protein [K02415]
  FX988_03870: Flagellar motor switch protein FliM [K02416]
  FX988_03871: Flagellar motor switch protein FliN [K02417]
  FX988_03872: Flagellar protein FliO [K02418]
  FX988_03873: Flagellar biosynthetic protein FliP [K02419]
  FX988_03874: hypothetical protein [K02420]
  FX988_03875: hypothetical protein [K02421]
  FX988_03877: Flagellar biosynthesis protein FlhA [K02400]
  FX988_03876: Flagellar biosynthetic protein FlhB [K02401]
  FX988_03811: hypothetical protein [K02386]
  FX988_03814: Flagellar basal body rod protein FlgB [K02387]
  FX988_03815: Flagellar basal-body rod protein FlgC [K02388]
  FX988_03816: Basal-body rod modification protein FlgD [K02389]
  FX988_03817: Flagellar hook protein FlgE [K02390]
  FX988_03818: Flagellar basal-body rod protein FlgF [K02391]
  FX988_03819: Flagellar basal-body rod protein FlgG [K02392]
  FX988_03820: Flagellar L-ring protein [K02393]
  FX988_01165: Flagellar L-ring protein [K02393]
  FX988_03821: Flagellar P-ring protein [K02394]
  FX988_03822: Peptidoglycan hydrolase FlgJ [K02395]
  FX988_03823: Flagellar hook-associated protein 1 [K02396]
  FX988_03824: Flagellar hook-associated protein 3 [K02397]
  FX988_03808: hypothetical protein [K09860]
  FX988_01734: hypothetical protein [K21217]
  FX988_01287: Peptidoglycan-binding protein ArfA [K21218]
  FX988_03858: Flagellin [K02406]
  FX988_03826: Flagellin [K02406]
  FX988_03827: Flagellin [K02406]
  FX988_03828: Flagellin [K02406]
  FX988_03830: B-type flagellar hook-associated protein 2 [K02407]
  FX988_03831: Flagellar secretion chaperone FliS [K02422]
  FX988_01381: Chemotaxis protein PomA [K02556]
  FX988_01380: Motility protein B [K02557]
  FX988_03810: hypothetical protein [K02398]
  FX988_03809: hypothetical protein [K02399]
  FX988_01686: RNA polymerase sigma factor RpoD [K03086]
  FX988_03859: DNA-binding transcriptional regulator NtrC [K10941]
  FX988_02007: RNA polymerase sigma-54 factor [K03092]
  FX988_03861: Regulatory protein AtoC [K10943]
  FX988_03880: RNA polymerase sigma factor FliA [K02405]
